Organism: Phyllostachys heterocycla
Source: PlantRegMap
Method: promoter scan with the factor's binding motif, no further support

Genes with the motif in their promoter (249):
PH01000000G0980 PH01000000G2120 PH01000001G0880 PH01000006G0060 PH01000014G2020 PH01000018G0890 PH01000019G1370 PH01000020G0640 PH01000020G1160 PH01000020G1490 PH01000023G0350 PH01000025G0260 PH01000025G2260 PH01000026G1950 PH01000029G1150 PH01000029G2510 PH01000030G1770 PH01000033G1790 PH01000038G1840 PH01000040G1760 PH01000046G1090 PH01000054G2100 PH01000056G0470 PH01000058G1140 PH01000064G1360
PH01000067G0340 PH01000071G0610 PH01000074G1210 PH01000076G0630 PH01000077G1300 PH01000077G1730 PH01000084G0750 PH01000087G0470 PH01000087G1540 PH01000090G1420 PH01000108G1510 PH01000112G0310 PH01000114G0940 PH01000140G1120 PH01000145G0490 PH01000148G1070 PH01000149G0780 PH01000161G1110 PH01000170G0990 PH01000176G0840 PH01000180G1130 PH01000183G0780 PH01000192G0540 PH01000192G0550 PH01000192G1410
PH01000198G0970 PH01000200G0640 PH01000208G0150 PH01000232G0180 PH01000255G0100 PH01000257G0130 PH01000264G0200 PH01000268G0820 PH01000292G0800 PH01000294G0920 PH01000295G0860 PH01000299G0050 PH01000312G0260 PH01000314G0540 PH01000315G0180 PH01000316G0340 PH01000320G0230 PH01000322G0140 PH01000331G0680 PH01000345G0130 PH01000357G0190 PH01000366G0250 PH01000375G0300 PH01000386G0490 PH01000408G0460
PH01000424G0040 PH01000432G0030 PH01000436G0750 PH01000439G0610 PH01000441G0420 PH01000456G0030 PH01000465G0110 PH01000468G0410 PH01000468G0670 PH01000468G0950 PH01000483G0230 PH01000492G0110 PH01000499G0680 PH01000509G0400 PH01000513G0130 PH01000524G0520 PH01000545G0600 PH01000549G0870 PH01000553G0260 PH01000556G0590 PH01000557G0340 PH01000562G0260 PH01000604G0700 PH01000618G0440 PH01000620G0300
PH01000630G0450 PH01000634G0650 PH01000654G0610 PH01000656G0510 PH01000657G0060 PH01000670G0570 PH01000675G0400 PH01000682G0190 PH01000684G0500 PH01000717G0740 PH01000720G0570 PH01000733G0760 PH01000736G0120 PH01000748G0320 PH01000760G0510 PH01000790G0070 PH01000794G0210 PH01000794G0630 PH01000801G0170 PH01000804G0640 PH01000810G0400 PH01000902G0380 PH01000945G0070 PH01000963G0390 PH01000970G0290
PH01000972G0290 PH01000978G0630 PH01000981G0130 PH01000986G0420 PH01000989G0470 PH01001000G0430 PH01001033G0030 PH01001049G0570 PH01001050G0230 PH01001052G0350 PH01001057G0620 PH01001064G0420 PH01001068G0360 PH01001079G0570 PH01001092G0040 PH01001094G0520 PH01001117G0020 PH01001125G0410 PH01001140G0400 PH01001146G0360 PH01001155G0480 PH01001177G0440 PH01001180G0340 PH01001214G0270 PH01001229G0610
PH01001253G0410 PH01001274G0440 PH01001285G0460 PH01001316G0020 PH01001338G0290 PH01001339G0410 PH01001359G0230 PH01001382G0080 PH01001391G0410 PH01001412G0280 PH01001415G0290 PH01001468G0080 PH01001508G0100 PH01001536G0040 PH01001544G0040 PH01001546G0250 PH01001592G0380 PH01001593G0240 PH01001600G0220 PH01001610G0110 PH01001651G0320 PH01001670G0270 PH01001683G0210 PH01001686G0510 PH01001690G0450
PH01001725G0360 PH01001725G0370 PH01001734G0320 PH01001767G0110 PH01001782G0040 PH01001797G0450 PH01001852G0260 PH01001865G0090 PH01001878G0010 PH01001938G0210 PH01001947G0330 PH01001975G0240 PH01002000G0160 PH01002020G0410 PH01002090G0130 PH01002142G0300 PH01002182G0200 PH01002244G0320 PH01002284G0050 PH01002291G0060 PH01002321G0210 PH01002358G0080 PH01002394G0100 PH01002403G0050 PH01002447G0130
PH01002447G0310 PH01002470G0090 PH01002578G0190 PH01002809G0030 PH01003030G0180 PH01003109G0020 PH01003113G0160 PH01003128G0230 PH01003169G0130 PH01003187G0090 PH01003194G0170 PH01003320G0110 PH01003339G0020 PH01003363G0150 PH01003506G0010 PH01003567G0150 PH01003579G0140 PH01003580G0100 PH01003645G0050 PH01003726G0110 PH01003793G0200 PH01003797G0070 PH01003832G0100 PH01003832G0110 PH01003832G0130
PH01003834G0160 PH01003914G0070 PH01003941G0110 PH01003954G0110 PH01004001G0150 PH01004428G0160 PH01004452G0110 PH01004532G0010 PH01004571G0100 PH01004637G0120 PH01004774G0130 PH01005066G0040 PH01005120G0050 PH01005127G0030 PH01005130G0050 PH01005473G0070 PH01005961G0010 PH01005973G0040 PH01006726G0020 PH01006925G0040 PH01007581G0020 PH01009580G0030 PH01126932G0010 PH01179542G0010

Regulon: PH01000111G0850 targets
